# Quorum sensing - Pelobacter propionicus
KEGG pathway ppd02024
Organism: Pelobacter propionicus (Prokaryotes > Bacteria > Thermodesulfobacteriota > Pelobacter)
Genes are placed on KEGG's reference pathway by orthology. The organism may not use every step.
Class: Cellular Processes > Cellular community - prokaryotes

[Genes]
Ppro_2964: RNA-binding protein Hfq [K03666]
Ppro_1582: anthranilate synthase, component I [K01657; EC 4.1.3.27]
Ppro_1581: anthranilate synthase, component II [K01658; EC 4.1.3.27]
Ppro_0829: 3-deoxy-D-arabinoheptulosonate-7-phosphate synthase [K01626; EC 2.5.1.54]
Ppro_2550: 3-deoxy-D-arabinoheptulosonate-7-phosphate synthase [K01626; EC 2.5.1.54]
Ppro_0931: Pyridoxal-dependent decarboxylase [K01580; EC 4.1.1.15]
Ppro_1208: extracellular solute-binding protein, family 1 [K02055]
Ppro_1671: amino acid/amide ABC transporter substrate-binding protein, HAAT family [K01999]
Ppro_1970: amino acid/amide ABC transporter substrate-binding protein, HAAT family [K01999]
Ppro_1672: amino acid/amide ABC transporter membrane protein 1, HAAT family [K01997]
Ppro_1673: amino acid/amide ABC transporter membrane protein 2, HAAT family [K01998]
Ppro_1674: amino acid/amide ABC transporter ATP-binding protein 1, HAAT family [K01995]
Ppro_1675: amino acid/amide ABC transporter ATP-binding protein 2, HAAT family [K01996]
Ppro_3483: AMP-dependent synthetase and ligase [K01897; EC 6.2.1.3]
Ppro_2870: AMP-dependent synthetase and ligase [K01897; EC 6.2.1.3]
Ppro_1835: transcriptional regulator, Crp/Fnr family [K10914]
Ppro_1596: 5-amino-6-(5-phosphoribosylamino)uracil reductase [K11752; EC 3.5.4.26, 1.1.1.193]
Ppro_0036: protein of unknown function DUF606 [K09936]
Ppro_0329: RND efflux system, outer membrane lipoprotein, NodT family [K18139]
Ppro_0412: RND efflux system, outer membrane lipoprotein, NodT family [K18139]
Ppro_2655: extracellular solute-binding protein, family 5 [K02035]
Ppro_2014: binding-protein-dependent transport systems inner membrane component [K02033]
Ppro_2013: binding-protein-dependent transport systems inner membrane component [K02034]
Ppro_2184: oligopeptide/dipeptide ABC transporter, ATPase subunit [K02031]
Ppro_2185: oligopeptide/dipeptide ABC transporter, ATPase subunit [K02032]
Ppro_3623: protein translocase subunit yidC [K03217]
Ppro_0667: protein translocase subunit secE/sec61 gamma [K03073]
Ppro_1696: protein translocase subunit secG [K03075]
Ppro_0700: protein translocase subunit secY/sec61 alpha [K03076]
Ppro_1799: protein translocase subunit yajC [K03210]
Ppro_0755: protein translocase subunit secA [K03070; EC 7.4.2.8]
Ppro_3317: signal recognition particle-docking protein FtsY [K03110]
Ppro_1099: signal recognition particle subunit FFH/SRP54 (srp54) [K03106; EC 3.6.5.4]
